Organism: Lutimaribacter saemankumensis. Proteins placed by automatic annotation (unreviewed entries).

Sub-pathway: XMP from IMP
Step 1 of 1: IMP dehydrogenase (EC 1.1.1.205). Genes: guaB (SAMN05421850_11072, A0A1G8RZM9)
  IMP + NAD(+) + H2O = XMP + NADH + H(+) [RHEA:11708]

Pathway: XMP biosynthesis via de novo pathway (purine metabolism) in Lutimaribacter saemankumensis.
